Taurine and hypotaurine metabolism - Acidithiobacillus sulfuriphilus
KEGG pathway asuu00430
Organism: Acidithiobacillus sulfuriphilus (Prokaryotes > Bacteria > other Pseudomonadota > Acidithiobacillus)
The steps and any description are KEGG's general ones. This genome's genes are matched to them by orthology.
Only part of this genome's gene assignments is listed here.
Class: Metabolism > Metabolism of other amino acids

[Reactions]
  L-Alanine <=> Pyruvate. L-Alanine + NAD+ + H2O <=> Pyruvate + Ammonia + NADH + H+ (R00396, EC 1.4.1.1). Catalysed by alanine dehydrogenase: ald (EC580_004735), ald (EC580_013465).
